Amino sugar and nucleotide sugar metabolism - Drosophila persimilis
KEGG pathway dpe00520
Organism: Drosophila persimilis (Eukaryotes > Animals > Insects > Diptera)
Projected from a reference pathway through KEGG orthologs, so not all of it need apply to this organism.
Class: Metabolism > Glycan biosynthesis and metabolism

[UDP-GlcNAc biosynthesis, eukaryotes, Fru-6P => UDP-GlcNAc (module M00892, complete in this genome)]
(1) D-Fructose 6-phosphate => D-Glucosamine 6-phosphate. L-Glutamine + D-Fructose 6-phosphate <=> L-Glutamate + D-Glucosamine 6-phosphate (R00768, EC 2.6.1.16). Catalysed by glutamine---fructose-6-phosphate transaminase (isomerizing): 6594658, Gfat2 (6588398).
(2) D-Glucosamine 6-phosphate => N-Acetyl-D-glucosamine 6-phosphate. Acetyl-CoA + D-Glucosamine 6-phosphate <=> CoA + N-Acetyl-D-glucosamine 6-phosphate (R02058, EC 2.3.1.4). Catalysed by glucosamine-phosphate N-acetyltransferase: Gnpnat (6594938).
(3) N-Acetyl-D-glucosamine 6-phosphate <=> N-Acetyl-alpha-D-glucosamine 1-phosphate (R08193, EC 5.4.2.3). Catalysed by phosphoacetylglucosamine mutase: nst (6596234).
(4) N-Acetyl-alpha-D-glucosamine 1-phosphate => UDP-N-acetyl-alpha-D-glucosamine. UTP + N-Acetyl-alpha-D-glucosamine 1-phosphate <=> Diphosphate + UDP-N-acetyl-alpha-D-glucosamine (R00416, EC 2.7.7.23). Catalysed by UDP-N-acetylglucosamine/UDP-N-acetylgalactosamine diphosphorylase: mmy (6593560).

[UDP-Glc biosynthesis, Glc => UDP-Glc (module M00549, complete in this genome)]
(1) alpha-D-Glucose => alpha-D-Glucose 6-phosphate. ATP + alpha-D-Glucose <=> ADP + alpha-D-Glucose 6-phosphate (R01786, EC 2.7.1.1). Catalysed by hexokinase: 113567353, 6591646, Hex-t1 (6591647), Hex-A (6599389), 6591196.
(2) alpha-D-Glucose 6-phosphate <=> D-Glucose 1-phosphate. D-Glucose 1-phosphate <=> alpha-D-Glucose 6-phosphate (R00959, EC 5.4.2.2). Catalysed by phosphoglucomutase: Pgm1 (6599805), Pgm2a (6592845); phosphoglucomutase / phosphopentomutase: 6590752.
(3) D-Glucose 1-phosphate <=> UDP-glucose. UTP + D-Glucose 1-phosphate <=> Diphosphate + UDP-glucose (R00289, EC 2.7.7.9). Catalysed by UTP--glucose-1-phosphate uridylyltransferase: UGP (6602718).

[GDP-Man biosynthesis, Man => GDP-Man (module M01015, complete in this genome)]
(1) D-Mannose => D-Mannose 6-phosphate. ATP + D-Mannose <=> ADP + D-Mannose 6-phosphate (R01326, EC 2.7.1.1). Catalysed by hexokinase: 113567353, 6591646, Hex-t1, Hex-A, 6591196.
(2) D-Mannose 6-phosphate <=> D-Mannose 1-phosphate (R01818, EC 5.4.2.8). Catalysed by phosphomannomutase: Pmm2 (6595960).
(3) D-Mannose 1-phosphate <=> GDP-mannose. GTP + D-Mannose 1-phosphate <=> Diphosphate + GDP-mannose (R00885, EC 2.7.7.13). Catalysed by mannose-1-phosphate guanylyltransferase: Gmppa (6601566), Gmppb (6591699).

[UDP-Xyl/L-Ara biosynthesis, UDP-Glc => UDP-Xyl => UDP-L-Ala (module M00997, partly present)]
(1) UDP-glucose => UDP-glucuronate. UDP-glucose + H2O + 2 NAD+ <=> UDP-glucuronate + 2 NADH + 2 H+ (R00286, EC 1.1.1.22). Catalysed by UDPglucose 6-dehydrogenase: sgl (6603030).
(2) UDP-glucuronate => UDP-D-xylose. UDP-glucuronate <=> UDP-D-xylose + CO2 (R01384, EC 4.1.1.35). Catalysed by UDP-glucuronate decarboxylase: Uxs (6599486).
(3) UDP-D-xylose <=> UDP-L-arabinose. Reaction R01473. No gene is listed for this step.

[Further reactions]
* N-Acetyl-alpha-D-galactosamine 1-phosphate <=> UDP-N-acetyl-D-galactosamine. UTP + N-Acetyl-alpha-D-galactosamine 1-phosphate <=> Diphosphate + UDP-N-acetyl-D-galactosamine (R10183, EC 2.7.7.83). Catalysed by UDP-N-acetylglucosamine/UDP-N-acetylgalactosamine diphosphorylase: mmy.
* N-Acetyl-D-glucosamine => N-Acetyl-D-glucosamine 6-phosphate. ATP + N-Acetyl-D-glucosamine <=> ADP + N-Acetyl-D-glucosamine 6-phosphate (R01201, EC 2.7.1.59). Catalysed by N-acetylglucosamine kinase: 6587987.
* D-Fructose 6-phosphate <=> D-Mannose 6-phosphate. D-Mannose 6-phosphate <=> D-Fructose 6-phosphate (R00772, EC 5.3.1.8). Catalysed by mannose-6-phosphate isomerase: Mpi (6587855).
* alpha-D-Galactose 1-phosphate <=> UDP-alpha-D-galactose. UDP-glucose + alpha-D-Galactose 1-phosphate <=> D-Glucose 1-phosphate + UDP-alpha-D-galactose (R00955, EC 2.7.7.12). Catalysed by UDPglucose--hexose-1-phosphate uridylyltransferase: Galt (6593424).
* UDP-glucose <=> UDP-alpha-D-galactose (R00291, EC 5.1.3.2). Catalysed by UDP-glucose 4-epimerase: Gale (6600545).
* D-Glucosamine 6-phosphate => D-Fructose 6-phosphate. D-Glucosamine 6-phosphate + H2O <=> D-Fructose 6-phosphate + Ammonia (R00765, EC 3.5.99.6). Catalysed by glucosamine-6-phosphate deaminase: Oscillin (6593677).
* UDP-N-acetyl-alpha-D-glucosamine => Chitin. UDP-N-acetyl-alpha-D-glucosamine + Chitin <=> UDP + Chitin (R02335, EC 2.4.1.16). Catalysed by chitin synthase: Chs2 (6602191), kkv (6591989).
* Chitin => N-Acetyl-D-glucosamine. Chitin + H2O <=> N-Acetyl-D-glucosamine + Chitin (R01206, EC 3.2.1.14). Catalysed by chitinase: 6600875, 6600870, 6587201, Cht6 (6597907), Cht2 (6600503), Cht7 (6600521), Cht11 (6597771), 6600872, 6600873, 6600874, 6600871, 6593818, Idgf6 (6601598), Idgf3 (6589346).
* N-Acetyl-D-glucosamine 6-phosphate => D-Glucosamine 6-phosphate. N-Acetyl-D-glucosamine 6-phosphate + H2O <=> D-Glucosamine 6-phosphate + Acetate (R02059, EC 3.5.1.25). Catalysed by N-acetylglucosamine-6-phosphate deacetylase: 6597237.
* D-Glucosamine => D-Glucosamine 6-phosphate. ATP + D-Glucosamine <=> ADP + D-Glucosamine 6-phosphate (R01961, EC 2.7.1.1). Catalysed by hexokinase: 113567353, 6591646, Hex-t1, Hex-A, 6591196.
* Chitin => Chitobiose. Chitin + H2O <=> Chitobiose + Chitin (R02334, EC 3.2.1.14). Catalysed by chitinase: 6600875, 6600870, 6587201, Cht6, Cht2, Cht7, Cht11, 6600872, 6600873, 6600874, 6600871, 6593818, Idgf6, Idgf3.
* Chitobiose => N-Acetyl-D-glucosamine. Chitobiose + H2O <=> 2 N-Acetyl-D-glucosamine (R00022, EC 3.2.1.52). Catalysed by hexosaminidase: Hexo2 (6597260), 6597244, Hexo1 (6599785).
* alpha-D-Glucose 6-phosphate <=> beta-D-Fructose 6-phosphate (R02740, EC 5.3.1.9). Catalysed by glucose-6-phosphate isomerase: Pgi (6590856).
* alpha-D-Glucose 6-phosphate <=> D-Fructose 6-phosphate (R13199, EC 5.3.1.9). Catalysed by glucose-6-phosphate isomerase: Pgi.
* GDP-L-fucose <=> GDP-4-dehydro-6-deoxy-D-mannose. GDP-L-fucose + NADP+ <=> GDP-4-dehydro-6-deoxy-D-mannose + NADPH + H+ (R05692, EC 1.1.1.271). Catalysed by GDP-L-fucose synthase: Gmer (6600841).
* D-Fructose => D-Fructose 6-phosphate. ATP + D-Fructose <=> ADP + D-Fructose 6-phosphate (R00760, EC 2.7.1.1). Catalysed by hexokinase: 113567353, 6591646, Hex-t1, Hex-A, 6591196.
* N-Acetyl-D-galactosamine => N-Acetyl-alpha-D-galactosamine 1-phosphate. N-Acetyl-D-galactosamine + ATP <=> N-Acetyl-alpha-D-galactosamine 1-phosphate + ADP (R08967, EC 2.7.1.157). Catalysed by N-acetylgalactosamine kinase: Galk (6603000).

[Other genes on the map]
* NANS (6598731): sialic acid synthase [K05304; EC 2.5.1.56, 2.5.1.57, 2.5.1.132]
* 6596886: N-acylneuraminate-9-phosphatase [K01097; EC 3.1.3.29]
* Csas (6603364): N-acylneuraminate cytidylyltransferase A [K21749; EC 2.7.7.43, 2.7.7.92]
* 6600593: NADH-cytochrome b5 reductase 3 isoform X1 [K00326; EC 1.6.2.2]
* 6591267: cytochrome b5 reductase 4 [K00326; EC 1.6.2.2]
* 6597367: NADH-cytochrome b5 reductase-like [K00326; EC 1.6.2.2]
* Gmd (6596352): GDP-mannose 4,6 dehydratase [K01711; EC 4.2.1.47]

[Modules complete in this genome]
* UDP-Glc biosynthesis, Glc => UDP-Glc (M00549)
* UDP-GlcNAc biosynthesis, eukaryotes, Fru-6P => UDP-GlcNAc (M00892)
* UDP-GlcNAc biosynthesis, GlcNAc => UDP-GlcNAc (M01003)
* GDP-Man biosynthesis, Man => GDP-Man (M01015)
* GDP-Man biosynthesis, Fru-6P => GDP-Man (M01000)
